Organism: Brassica napus

Inferred computationally, by protein orthology, from the curated rice pathway; names of forms and residue numbers follow that pathway's proteins.

Steps in order:

1. aspartate kinase
L-Asp + ATP => L-aspartyl-4-phosphate + ADP
Compartment: cytosol
Catalyst: aspartate kinase, aspartate kinase activity (EC 2.7.2.4)
Where:
  L-Asp = L-aspartate(1-)
  L-aspartyl-4-phosphate = 4-phospho-L-aspartic acid
  aspartate kinase = any of Homologues of aspartokinase (LOC_OS03G63330.1), Homologues of bifunctional aspartokinase/homoserine dehydrogenase (LOC_OS08G25390.1)
  Homologues of aspartokinase (LOC_OS03G63330.1) = any of GSBRNA2T00031483001, GSBRNA2T00143393001, GSBRNA2T00129963001, GSBRNA2T00013032001, GSBRNA2T00140371001, GSBRNA2T00151923001, GSBRNA2T00135675001, GSBRNA2T00122769001
  Homologues of bifunctional aspartokinase/homoserine dehydrogenase (LOC_OS08G25390.1) = any of LOC111198129, LOC106366709, LOC106437630, LOC106365919
Leads to: step 2
Leads on, in another pathway, to: aspartate-semialdehyde dehydrogenase plastidic

2. aspartate-semialdehyde dehydrogenase
L-aspartyl-4-phosphate + NADPH + H+ => L-aspartate-semialdehyde + NADP+ + Pi
Compartment: cytosol
Catalyst: aspartate-semialdehyde dehydrogenase, aspartate-semialdehyde dehydrogenase (NADP+) activity (EC 1.2.1.11)
Where:
  L-aspartate-semialdehyde = L-aspartic 4-semialdehyde
  aspartate-semialdehyde dehydrogenase = any of Homologues of semialdehyde dehydrogenase (LOC_OS03G42110.1), Homologues of semialdehyde dehydrogenase (LOC_OS03G55280.1)
  Homologues of semialdehyde dehydrogenase (LOC_OS03G42110.1) = any of GSBRNA2T00033399001, LOC106358554, GSBRNA2T00081863001
  Homologues of semialdehyde dehydrogenase (LOC_OS03G55280.1) = any of LOC106362122, LOC106402271, LOC106382317, LOC106346612
Leads to: step 3
Leads on, in another pathway, to: dihydrodipicolinate synthase

3. homoserine dehydrogenase
L-aspartate-semialdehyde + H+ + NAD(P)H => homoserine + NAD(P)+
Compartment: cytosol
Catalyst: homoserine dehydrogenase, homoserine dehydrogenase activity (EC 1.1.1.3)
Where:
  NAD(P)H = any of NADH, NADPH
  homoserine = L-homoserine
  NAD(P)+ = any of NAD+, NADP+
  homoserine dehydrogenase = any of Homologues of bifunctional aspartokinase/homoserine dehydrogenase (LOC_OS12G03190.1), Homologues of bifunctional aspartokinase/homoserine dehydrogenase (LOC_OS08G25390.1)
  Homologues of bifunctional aspartokinase/homoserine dehydrogenase (LOC_OS12G03190.1) = any of GSBRNA2T00154176001, LOC106421356
Leads on, in another pathway, to: homoserine kinase

Participating genes (21): GSBRNA2T00013032001, GSBRNA2T00031483001, GSBRNA2T00033399001, GSBRNA2T00081863001, GSBRNA2T00122769001, GSBRNA2T00129963001, GSBRNA2T00135675001, GSBRNA2T00140371001, GSBRNA2T00143393001, GSBRNA2T00151923001, GSBRNA2T00154176001, LOC106346612, LOC106358554, LOC106362122, LOC106365919, LOC106366709, LOC106382317, LOC106402271, LOC106421356, LOC106437630, LOC111198129

Pathway: Homoserine biosynthesis
Plant Reactome R-BNA-1119295; GO: L-homoserine biosynthetic process (GO:0009090)

Part of: Amino acid biosynthesis